# Lipoic acid metabolism - Pectobacterium quasiaquaticum
KEGG pathway pqu00785
Organism: Pectobacterium quasiaquaticum (Prokaryotes > Bacteria > Enterobacteria > Pectobacterium)
Genes are placed on KEGG's reference pathway by orthology. The organism may not use every step.
Class: Metabolism > Metabolism of cofactors and vitamins

## Pyruvate oxidation, pyruvate => acetyl-CoA (module M00307, complete in this genome)
Step 1: Pyruvate + Thiamin diphosphate => 2-(alpha-Hydroxyethyl)thiamine diphosphate. Pyruvate + Thiamin diphosphate <=> 2-(alpha-Hydroxyethyl)thiamine diphosphate + CO2 (R00014, EC 1.2.4.1). Catalysed by pyruvate dehydrogenase E1 component: aceE (IG609_016825).
Step 2: 2-(alpha-Hydroxyethyl)thiamine diphosphate + Enzyme N6-(lipoyl)lysine <=> [Dihydrolipoyllysine-residue acetyltransferase] S-acetyldihydrolipoyllysine + Thiamin diphosphate (R03270, EC 1.2.4.1). Catalysed by pyruvate dehydrogenase E1 component: aceE.
Step 3: [Dihydrolipoyllysine-residue acetyltransferase] S-acetyldihydrolipoyllysine => Acetyl-CoA + Enzyme N6-(dihydrolipoyl)lysine. Acetyl-CoA + Enzyme N6-(dihydrolipoyl)lysine <=> CoA + [Dihydrolipoyllysine-residue acetyltransferase] S-acetyldihydrolipoyllysine (R02569, EC 2.3.1.12). Catalysed by pyruvate dehydrogenase E2 component (dihydrolipoyllysine-residue acetyltransferase): aceF (IG609_016820).
  Alternative to steps 1-3: Pyruvate => Acetyl-CoA. Pyruvate + CoA + NAD+ <=> Acetyl-CoA + CO2 + NADH + H+ (R00209, EC 1.2.1.104). Catalysed by pyruvate dehydrogenase E1 component: aceE; dihydrolipoyl dehydrogenase: lpdA (IG609_016815); pyruvate dehydrogenase E2 component (dihydrolipoyllysine-residue acetyltransferase): aceF.
Step 4: Enzyme N6-(dihydrolipoyl)lysine <=> Enzyme N6-(lipoyl)lysine. Enzyme N6-(dihydrolipoyl)lysine + NAD+ <=> Enzyme N6-(lipoyl)lysine + NADH + H+ (R07618, EC 1.8.1.4). Catalysed by dihydrolipoyl dehydrogenase: lpdA.

## Lipoic acid biosynthesis, plants and bacteria, octanoyl-ACP => dihydrolipoyl-E2/H (module M00881, complete in this genome)
Step 1: Octanoyl-[acp] => [Lipoyl-carrier protein E2]-N6-octanoyl-L-lysine. Octanoyl-[acp] + Lipoyl-carrier protein E2 <=> [Lipoyl-carrier protein E2]-N6-octanoyl-L-lysine + Acyl-carrier protein (R12427, EC 2.3.1.181). Catalysed by lipoyl(octanoyl) transferase: lipB (IG609_014365).
Step 2: [Lipoyl-carrier protein E2]-N6-octanoyl-L-lysine => Enzyme N6-(dihydrolipoyl)lysine. [Lipoyl-carrier protein E2]-N6-octanoyl-L-lysine + [Fe-S] cluster scaffold protein carrying a [4Fe-4S]2+ cluster + 2 S-Adenosyl-L-methionine + 2 Reduced [2Fe-2S] ferredoxin + 8 H+ <=> Enzyme N6-(dihydrolipoyl)lysine + [Fe-S] cluster scaffold protein + 2 Hydrogen sulfide + 4 Fe2+ + 2 L-Methionine + 2 5'-Deoxyadenosine + 2 Oxidized [2Fe-2S] ferredoxin (R12423, EC 2.8.1.8). Catalysed by lipoyl synthase: lipA (IG609_014370).
Step 3: From the substrate of step 1: Octanoyl-[acp] => [Glycine cleavage system H]-N6-octanoyl-L-lysine. Octanoyl-[acp] + Glycine cleavage system H <=> [Glycine cleavage system H]-N6-octanoyl-L-lysine + Acyl-carrier protein (R12428, EC 2.3.1.181). Catalysed by lipoyl(octanoyl) transferase: lipB.
Step 4: [Glycine cleavage system H]-N6-octanoyl-L-lysine => Dihydrolipoylprotein. [Glycine cleavage system H]-N6-octanoyl-L-lysine + [Fe-S] cluster scaffold protein carrying a [4Fe-4S]2+ cluster + 2 S-Adenosyl-L-methionine + 2 Reduced [2Fe-2S] ferredoxin + 8 H+ <=> Dihydrolipoylprotein + [Fe-S] cluster scaffold protein + 2 Hydrogen sulfide + 4 Fe2+ + 2 L-Methionine + 2 5'-Deoxyadenosine + 2 Oxidized [2Fe-2S] ferredoxin (R12424, EC 2.8.1.8). Catalysed by lipoyl synthase: lipA.

## Glycine cleavage system (module M00621, complete in this genome)
Step 1: Glycine + Lipoylprotein <=> [Protein]-S8-aminomethyldihydrolipoyllysine + CO2 (R03425, EC 1.4.4.2). Catalysed by glycine cleavage system P protein (glycine dehydrogenase): gcvP (IG609_003240).
Step 2: [Protein]-S8-aminomethyldihydrolipoyllysine + Tetrahydrofolate <=> Dihydrolipoylprotein + 5,10-Methylenetetrahydrofolate + Ammonia (R04125, EC 2.1.2.10). Catalysed by glycine cleavage system T protein (aminomethyltransferase): gcvT (IG609_003230).
Step 3: Dihydrolipoylprotein <=> Lipoylprotein. Dihydrolipoylprotein + NAD+ <=> Lipoylprotein + NADH + H+ (R03815, EC 1.8.1.4). Catalysed by dihydrolipoyl dehydrogenase: lpdA.
Step 4: From the substrate of step 2: Glycine + Tetrahydrofolate => Ammonia + 5,10-Methylenetetrahydrofolate. Glycine + Tetrahydrofolate + NAD+ <=> 5,10-Methylenetetrahydrofolate + Ammonia + CO2 + NADH + H+ (R01221, EC 1.4.1.27). Catalysed by glycine cleavage system P protein (glycine dehydrogenase): gcvP; dihydrolipoyl dehydrogenase: lpdA; glycine cleavage system T protein (aminomethyltransferase): gcvT; glycine cleavage system H protein: gcvH (IG609_003235).

## Further reactions
  2-Oxoglutarate + Thiamin diphosphate => 3-Carboxy-1-hydroxypropyl-ThPP. 2-Oxoglutarate + Thiamin diphosphate <=> 3-Carboxy-1-hydroxypropyl-ThPP + CO2 (R00621, EC 1.2.4.2). Catalysed by 2-oxoglutarate dehydrogenase E1 component: sucA (IG609_014020).
  3-Carboxy-1-hydroxypropyl-ThPP + Enzyme N6-(lipoyl)lysine <=> [Dihydrolipoyllysine-residue succinyltransferase] S-succinyldihydrolipoyllysine + Thiamin diphosphate (R03316, EC 1.2.4.2). Catalysed by 2-oxoglutarate dehydrogenase E1 component: sucA.
  [Dihydrolipoyllysine-residue succinyltransferase] S-glutaryldihydrolipoyllysine => Enzyme N6-(dihydrolipoyl)lysine + Glutaryl-CoA. Glutaryl-CoA + Enzyme N6-(dihydrolipoyl)lysine <=> CoA + [Dihydrolipoyllysine-residue succinyltransferase] S-glutaryldihydrolipoyllysine (R02571, EC 2.3.1.61). Catalysed by 2-oxoglutarate dehydrogenase E2 component (dihydrolipoamide succinyltransferase): odhB (IG609_014015).
  [Dihydrolipoyllysine-residue succinyltransferase] S-succinyldihydrolipoyllysine => Succinyl-CoA + Enzyme N6-(dihydrolipoyl)lysine. Succinyl-CoA + Enzyme N6-(dihydrolipoyl)lysine <=> CoA + [Dihydrolipoyllysine-residue succinyltransferase] S-succinyldihydrolipoyllysine (R02570, EC 2.3.1.61). Catalysed by 2-oxoglutarate dehydrogenase E2 component (dihydrolipoamide succinyltransferase): odhB.
  (R)-Lipoate => Lipoyl-AMP. ATP + (R)-Lipoate <=> Diphosphate + Lipoyl-AMP (R07770, EC 6.3.1.20). Catalysed by lipoate---protein ligase: IG609_012050.
  Octanoic acid => [Lipoyl-carrier protein E2]-N6-octanoyl-L-lysine. ATP + Octanoic acid + Lipoyl-carrier protein E2 <=> [Lipoyl-carrier protein E2]-N6-octanoyl-L-lysine + AMP + Diphosphate (R12429, EC 6.3.1.20). Catalysed by lipoate---protein ligase: IG609_012050.
  (R)-Lipoate => Lipoylprotein. ATP + (R)-Lipoate + Glycine cleavage system H <=> Lipoylprotein + AMP + Diphosphate (R12433, EC 6.3.1.20). Catalysed by lipoate---protein ligase: IG609_012050.
  Dihydrolipoate => Dihydrolipoyl-AMP. ATP + Dihydrolipoate <=> Dihydrolipoyl-AMP + Diphosphate (R12434). Catalysed by lipoate---protein ligase: IG609_012050.
  (R)-Lipoate => Enzyme N6-(lipoyl)lysine. ATP + (R)-Lipoate + Lipoyl-carrier protein E2 <=> Enzyme N6-(lipoyl)lysine + AMP + Diphosphate (R12449, EC 6.3.1.20). Catalysed by lipoate---protein ligase: IG609_012050.

## Modules complete in this genome
  Glycine cleavage system (M00621)
  Pyruvate oxidation, pyruvate => acetyl-CoA (M00307)
  Lipoic acid biosynthesis, plants and bacteria, octanoyl-ACP => dihydrolipoyl-E2/H (M00881)
